Transport, extracellular in Collimonas pratensis Ter91
Subsystem of EMBL GEMs Collimonas pratensis Ter91, a genome-scale metabolic model of Collimonas pratensis Ter91. It holds 22 reactions and 14 genes.
The model file names no subsystems; reactions are grouped by the subsystem or pathway that their identifiers have in BiGG, VMH, KEGG or MetaCyc, so a group may be only a fragment of its pathway.

1. Acetaldehyde reversible transport (ACALDt)
   Acetaldehyde [extracellular space] ⇌ Acetaldehyde [cytosol]
   Genes: none (spontaneous)

2. 2 oxoglutarate reversible transport via symport (AKGt2r)
   2-Oxoglutarate [extracellular space] + H+ [extracellular space] ⇌ 2-Oxoglutarate [cytosol] + H+ [cytosol]
   Genes: WP_061941041.1

3. Aspartate transport via proton symport (2 H) (ASPt2_2)
   L-Aspartate [extracellular space] + 2 H+ [extracellular space] → L-Aspartate [cytosol] + 2 H+ [cytosol]
   Genes: WP_061942067.1

4. Benzoate transport (diffusion) (BZt)
   Benzoate [extracellular space] ⇌ Benzoate [cytosol]
   Genes: none (spontaneous)

5. CO2 transporter via diffusion (CO2t)
   CO2 [extracellular space] ⇌ CO2 [cytosol]
   Genes: none (spontaneous)

6. Fumarate transport via proton symport (2 H) (FUMt2_2)
   Fumarate [extracellular space] + 2 H+ [extracellular space] → Fumarate [cytosol] + 2 H+ [cytosol]
   Genes: WP_061942067.1

7. Glyceraldehyde facilitated diffusion (GLYALDt)
   D-Glyceraldehyde [extracellular space] ⇌ D-Glyceraldehyde [cytosol]
   Genes: WP_061937263.1

8. Glycerol transport via channel (GLYCt)
   Glycerol [cytosol] ⇌ Glycerol [extracellular space]
   Genes: WP_061937263.1

9. H2O transport via diffusion (H2Ot)
   H2O [extracellular space] ⇌ H2O [cytosol]
   Genes: WP_061944402.1 (can also be spontaneous)

10. H2St
   Hydrogen sulfide [extracellular space] ⇌ Hydrogen sulfide [cytosol]
   Genes: none (spontaneous)

11. Potassium reversible transport  via proton symport (Kt2r)
   H+ [extracellular space] + Potassium [extracellular space] → H+ [cytosol] + Potassium [cytosol]
   Genes: WP_061935970.1 or WP_061940839.1 or WP_061942340.1 or (WP_061940836.1 and WP_061940839.1)

12. Lactose transport via proton symport (LCTSt)
   H+ [extracellular space] + Lactose [extracellular space] ⇌ H+ [cytosol] + Lactose [cytosol]

13. Malate transport via proton symport (2 H) (MALt2_2)
   2 H+ [extracellular space] + L-Malate [extracellular space] → 2 H+ [cytosol] + L-Malate [cytosol]
   Genes: WP_061942067.1

14. Methanol diffusion (MEOHt2)
   Methanol [extracellular space] ⇌ Methanol [cytosol]

15. Sodium proton antiporter  HNA is 11 (NAt3_1)
   Sodium [cytosol] + H+ [extracellular space] → H+ [cytosol] + Sodium [extracellular space]
   Genes: WP_082792697.1

16. Ammonia reversible transport (NH4t)
   Ammonium [extracellular space] ⇌ Ammonium [cytosol]
   Genes: WP_061938374.1 or WP_099047245.1 (can also be spontaneous)

17. O2 transport  diffusion (O2t)
   O2 [extracellular space] ⇌ O2 [cytosol]
   Genes: none (spontaneous)

18. Phosphate reversible transport via symport (PIt2r)
   H+ [extracellular space] + Phosphate [extracellular space] ⇌ H+ [cytosol] + Phosphate [cytosol]
   Genes: WP_061941581.1

19. L proline reversible transport via proton symport (PROt2r)
   H+ [extracellular space] + L-Proline [extracellular space] ⇌ H+ [cytosol] + L-Proline [cytosol]
   Genes: WP_099047164.1

20. Spermidine transport out via proton antiport (SPMDt3)
   Spermidine [cytosol] + H+ [extracellular space] → H+ [cytosol] + Spermidine [extracellular space]
   Genes: WP_061946194.1

21. Succinate transport via proton symport (2 H) (SUCCt2_2)
   2 H+ [extracellular space] + Succinate [extracellular space] → 2 H+ [cytosol] + Succinate [cytosol]
   Genes: WP_061942067.1

22. Urea transport via facilitate diffusion (UREAt)
   Urea [extracellular space] ⇌ Urea [cytosol]
   Genes: WP_061937263.1